Pathway: Sphingolipid metabolism - Herpetosiphon aurantiacus
KEGG pathway hau00600
Organism: Herpetosiphon aurantiacus (Prokaryotes > Bacteria > Chloroflexota > Herpetosiphon)
Genes are placed on KEGG's reference pathway by orthology. The organism may not use every step.
Class: Metabolism > Lipid metabolism

[Reactions]
* 3-Dehydrosphinganine => Oxidized ceramide. 3-Dehydrosphinganine + Acyl-CoA <=> Oxidized ceramide + CoA (R13552, EC 2.3.1.-). Catalysed by bacterial ceramide synthase: Haur_0308.
* Digalactosylceramide => Galactosylceramide. Digalactosylceramide + H2O <=> Galactosylceramide + D-Galactose (R04019, EC 3.2.1.22). Catalysed by alpha-galactosidase: Haur_3892.
* Glucosylceramide => N-Acylsphingosine. Glucosylceramide + H2O <=> D-Glucose + N-Acylsphingosine (R01498, EC 3.2.1.45). Catalysed by non-lysosomal glucosylceramidase: Haur_0301.
* Lactosylceramide => Glucosylceramide. Lactosylceramide + H2O <=> Glucosylceramide + D-Galactose (R03355, EC 3.2.1.23). Catalysed by beta-galactosidase: Haur_2520.
* alpha-D-Galactosyl-(1->4)-beta-D-galactosyl-(1->4)-beta-D-glucosyl-(1<->1)-ceramide => Lactosylceramide. alpha-D-Galactosyl-(1->4)-beta-D-galactosyl-(1->4)-beta-D-glucosyl-(1<->1)-ceramide + H2O <=> D-Galactose + Lactosylceramide (R03618, EC 3.2.1.22). Catalysed by alpha-galactosidase: Haur_3892.
* D-Glucosylsphingosine => Sphingosine. D-Glucosylsphingosine + H2O <=> D-Glucose + Sphingosine (R13178, EC 3.2.1.45). Catalysed by non-lysosomal glucosylceramidase: Haur_0301.
